Polyunsaturated fatty acid biosynthesis in Eutrema halophilum

Class: Lipid metabolism. Proteins placed by automatic annotation (unreviewed entries).

Other members. Genes: E4MVQ1, E4MWZ3
